One subsystem of Gut microbiome atlas model msp_1281, a genome-scale metabolic model of unclassified Elusimicrobia (metagenomic species pangenome msp_1281): 14 reactions.
The model file names no subsystems; reactions are grouped by the subsystem or pathway that their identifiers have in BiGG, VMH, KEGG or MetaCyc, so a group may be only a fragment of its pathway.

reaction | equation | compartment | EC | gene rule | PMID
Hexosaminidase | H2O + Chitobiose => 2 N-Acetyl-D-glucosamine | cytosol | 3.2.1.52 | - | -
Protein-N(pai)-phosphohistidine:sugar N(pai)-phosphotransferase | H+ + N-Acetyl-D-glucosamine + Protein N-pros-phosphohistidine => N-Acetyl-D-glucosamine 6-phosphate + Protein histidine | cytosol | 2.7.1.69 | - | -
N-Acetyl-D-glucosamine-6-phosphate amidohydrolase | H2O + N-Acetyl-D-glucosamine 6-phosphate => Acetate + D-Glucosamine phosphate | cytosol | 3.5.1.25 | - | -
D-Glucosamine-6-phosphate ketol-isomerase(deaminating) | H2O + D-Glucosamine phosphate <=> NH3 + D-fructose-6-phosphate | cytosol | 3.5.99.6 | - | -
D-Glucosamine 1-phosphate 1,6-phosphomutase | D-Glucosamine1-phosphate <=> D-Glucosamine phosphate | cytosol | 5.4.2.10, 5.4.2.2 | - | -
CDPglucose 4,6-hydro-lyase | CDP-glucose => H2O + CDP-4-dehydro-6-deoxy-D-glucose | cytosol | 4.2.1.45 | - | -
CDP-4-dehydro-3,6-dideoxy-D-glucose:NAD+ 3-oxydoreductase | NADH + H+ + CDP-4-dehydro-6-deoxy-D-glucose => H2O + NAD + CDP-4-dehydro-3,6-dideoxy-D-glucose | cytosol | 1.17.1.1 | - | -
CDP-4-dehydro-3,6-dideoxy-D-glucose:NADP+ 3-oxydoreductase | NADPH + H+ + CDP-4-dehydro-6-deoxy-D-glucose => H2O + NADP + CDP-4-dehydro-3,6-dideoxy-D-glucose | cytosol | 1.17.1.1 | - | -
Acetyl-CoA:D-glucosamine-1-phosphate N-acetyltransferase | Acetyl-CoA + D-Glucosamine1-phosphate => CoA + H+ + N-Acetyl-D-glucosamine1-phosphate | cytosol | 2.3.1.157, 2.3.1.4 | - | -
UTP:N-acetyl-alpha-D-glucosamine-1-phosphate uridylyltransferase | UTP + N-Acetyl-D-glucosamine1-phosphate <=> PPi + UDP-N-acetylglucosamine | cytosol | 2.7.7.23 | - | -
UDP-N-acetyl-D-glucosamine 4-epimerase | UDP-N-acetylglucosamine <=> UDP-N-acetyl-D-galactosamine | cytosol | 5.1.3.7 | - | -
Phosphoenolpyruvate:UDP-N-acetyl-D-glucosamine | UDP-N-acetylglucosamine + Phosphoenolpyruvate <=> Phosphate + H+ + UDP-N-acetylglucosamine enolpyruvate | cytosol | 2.5.1.7 | - | -
UDP-N-acetylmuramate:NADP+ oxidoreductase | NADH + H+ + UDP-N-acetylglucosamine enolpyruvate => NAD + UDP-MurNAc | cytosol | 1.1.1.158 | - | -
UDP-N-acetylmuramate:NADP+ oxidoreductase | NADPH + H+ + UDP-N-acetylglucosamine enolpyruvate => NADP + UDP-MurNAc | cytosol | 1.1.1.158 | - | -

Subsystem: Amino sugar and nucleotide sugar metabolism